Chromatin organisation > post-translational histone modification > histone lysine methylation > JmjC group histone demethylase activities > histone demethylase (PKDM9)
Trochodendron aralioides, MapMan bin assignment (PLAZA 5.0)

Identifier: 12.3.3.8.6
Parent bin: Chromatin organisation > post-translational histone modification > histone lysine methylation > JmjC group histone demethylase activities

Genes assigned to this bin (2):
- TAR371G0021
- TAR623G1282
